Pseudomonas sp. UBT

Carbohydrate-active enzymes of this genome, by CAZy family (locus or protein name [GenBank protein]).
Taxonomy ID: 3239198
Lineage: cellular organisms; Bacteria; Pseudomonadati; Pseudomonadota; Gammaproteobacteria; Pseudomonadales; Pseudomonadaceae; Pseudomonas; unclassified Pseudomonas
Glycoside Hydrolases (GH) in 34 proteins; GlycosylTransferases (GT) in 35 proteins; Polysaccharide Lyases (PL) in 2 proteins; Carbohydrate Esterases (CE) in 3 proteins; Auxiliary Activitys (AA) in 1 proteins; Carbohydrate-Binding Modules (CBM) in 8 proteins

GH3 (2): ACDZ94_16755 (NagZ) [XVJ46176.1]; ACDZ94_17615 (BglX) [XVJ46338.1]
GH13 (5): ACDZ94_24130 [XVJ49719.1]; ACDZ94_24125 (TreS) [XVJ49718.1]; ACDZ94_25230 (TreS) [XVJ50274.1]; ACDZ94_02575 (TreC) [XVJ47847.1]; ACDZ94_25450 [XVJ50311.1]
GH15 (1): ACDZ94_14825 [XVJ45822.1]
GH17 (1): ACDZ94_15635 [XVJ45971.1]
GH17+GT2 (1): ACDZ94_18305 [XVJ46466.1]
GH18+CBM12 (1): ACDZ94_17160 [XVJ46254.1]
GH19 (1): ACDZ94_18610 [XVJ46525.1]
GH23 (4): ACDZ94_02555 (MltF) [XVJ47843.1]; ACDZ94_00305 [XVJ47426.1]; ACDZ94_16165 [XVJ46071.1]; ACDZ94_16820 [XVJ46188.1]
GH23+CBM50+CBM50 (1): ACDZ94_13835 [XVJ45635.1]
GH33 (1): ACDZ94_02880 [XVJ47904.1]
GH39 (1): ACDZ94_14875 [XVJ45832.1]
GH50 (1): ACDZ94_17955 [XVJ46402.1]
GH77 (1): ACDZ94_25445 (MalQ) [XVJ50310.1]
GH102 (1): ACDZ94_10750 [XVJ49375.1]
GH103 (2): ACDZ94_04390 [XVJ48182.1]; ACDZ94_04425 (MltB) [XVJ48188.1]
GH186 (2): ACDZ94_06635 [XVJ48596.1]; ACDZ94_18500 [XVJ46505.1]
GHnc (4): ACDZ94_13620 [XVJ45593.1]; ACDZ94_27565 [XVJ50437.1]; ACDZ94_24640 [XVJ50161.1]; ACDZ94_07385 [XVJ48735.1]
GT2 (8): ACDZ94_14855 [XVJ45828.1]; ACDZ94_24690 (ArnC) [XVJ50171.1]; ACDZ94_23660 (Alg8) [XVJ49875.1]; ACDZ94_06100 [XVJ48502.1]; ACDZ94_25480 [XVJ50317.1]; ACDZ94_07745 (PgaC) [XVJ48804.1]; ACDZ94_06335 [XVJ48546.1]; ACDZ94_00030 [XVJ47373.1]
GT4 (8): ACDZ94_14870 [XVJ45831.1]; ACDZ94_06170 [XVJ48515.1]; ACDZ94_03165 [XVJ47957.1]; ACDZ94_14880 [XVJ45833.1]; ACDZ94_16280 [XVJ46090.1]; ACDZ94_06105 [XVJ48503.1]; ACDZ94_14885 [XVJ45834.1]; ACDZ94_06125 [XVJ48507.1]
GT5 (1): ACDZ94_25435 (GlgA) [XVJ50308.1]
GT9 (2): ACDZ94_06180 (WaaF) [XVJ48517.1]; ACDZ94_06175 (WaaC) [XVJ48516.1]
GT19 (1): ACDZ94_18170 (LpxB) [XVJ46442.1]
GT28 (1): ACDZ94_23870 (MurG) [XVJ49671.1]
GT30 (1): ACDZ94_06050 (WaaA) [XVJ48492.1]
GT35 (1): ACDZ94_06750 [XVJ48617.1]
GT51 (4): ACDZ94_08685 (PbpC) [XVJ48982.1]; ACDZ94_06465 [XVJ49539.1]; ACDZ94_03485 (MrcB) [XVJ48013.1]; ACDZ94_10395 (MtgA) [XVJ49305.1]
GT83 (2): ACDZ94_24705 (ArnT) [XVJ50174.1]; ACDZ94_21705 (ArnT) [XVJ47114.1]
GT104 (1): ACDZ94_16045 (EarP) [XVJ46050.1]
GT119 (2): ACDZ94_23875 (FtsW) [XVJ49672.1]; ACDZ94_04430 (RodA) [XVJ49528.1]
GT121 (1): ACDZ94_06095 [XVJ48501.1]
GTnc (1): ACDZ94_24205 [XVJ49734.1]
PL5 (1): ACDZ94_23690 [XVJ49880.1]
PL7 (1): ACDZ94_10825 [XVJ49390.1]
CE4+GH153 (1): ACDZ94_07750 (PgaB) [XVJ48805.1]
CE9 (1): ACDZ94_02510 (NagA) [XVJ47835.1]
CE11 (1): ACDZ94_23840 (LpxC) [XVJ49665.1]
AA10 (1): ACDZ94_24060 [XVJ49705.1]
CBM48+GH13 (3): ACDZ94_25440 (TreZ) [XVJ50309.1]; ACDZ94_24120 (GlgB) [XVJ49717.1]; ACDZ94_25460 (GlgX) [XVJ50313.1]
CBM50 (3): ACDZ94_05915 [XVJ48466.1]; ACDZ94_18085 [XVJ46426.1]; ACDZ94_07155 (LysM) [XVJ48692.1]